Organism: Cardamine hirsuta
Source: MapMan bin assignment (PLAZA 5.0)

Genes assigned to this bin (1):
- CARHR153440

MapMan bin: Chromatin organisation > nucleosome remodeling > ISWI chromatin remodeling complexes > ISWI-CRA complex > component ARID5
Identifier: 12.4.2.3.2
Parent bin: Chromatin organisation > nucleosome remodeling > ISWI chromatin remodeling complexes > ISWI-CRA complex
